MapMan bin: Cell wall organisation > pectin > rhamnogalacturonan I
Species: Triticum turgidum
Database: MapMan bin assignment (PLAZA 5.0)
Identifier: 21.3.2
Parent bin: Cell wall organisation > pectin
Child terms with annotated genes: Cell wall organisation > pectin > rhamnogalacturonan I > biosynthesis (20); Cell wall organisation > pectin > rhamnogalacturonan I > modification and degradation (53)

Cell wall organisation > pectin > rhamnogalacturonan I > biosynthesis (20):
TRITD6Av1G180970, TRITD6Bv1G162910, TRITD3Av1G027990, TRITD7Av1G074710, TRITD4Bv1G108220, TRITD2Av1G073230, TRITD5Av1G154430, TRITD7Av1G081060, TRITD3Bv1G032190, TRITD4Av1G005300, TRITD7Bv1G163940, TRITD5Bv1G143000, TRITD6Av1G174610, TRITD4Bv1G168760, TRITD7Av1G213020, TRITD7Bv1G057370, TRITD7Bv1G050220, TRITD4Av1G067700, TRITD2Bv1G082720, TRITD6Bv1G169890

Cell wall organisation > pectin > rhamnogalacturonan I > modification and degradation (53):
TRITD1Bv1G154130, TRITD5Bv1G088790, TRITD4Bv1G024880, TRITD6Av1G187270, TRITD6Av1G085510, TRITD4Bv1G063520, TRITD4Av1G036560, TRITD1Av1G204190, TRITD4Bv1G133750, TRITD4Bv1G166940, TRITD6Bv1G176020, TRITD3Av1G132540, TRITD1Av1G168140, TRITD4Bv1G111470, TRITD3Bv1G121660, TRITD1Bv1G193310, TRITD6Bv1G089830, TRITD5Av1G109380, TRITD2Bv1G180380, TRITD4Av1G007070, TRITD2Av1G278680, TRITD1Bv1G197380, TRITD2Av1G025330, TRITD2Bv1G184010, TRITD3Bv1G259990,
TRITD5Bv1G175610, TRITD1Av1G202990, TRITD2Bv1G033260, TRITD1Bv1G187420, TRITD4Av1G147090, TRITD2Av1G222010, TRITD7Av1G197290, TRITD1Bv1G015110, TRITD4Bv1G055730, TRITD7Bv1G085010, TRITD2Av1G025340, TRITD4Bv1G151510, TRITD5Av1G185900, TRITD5Av1G105910, TRITD1Av1G011820, TRITD4Av1G146230, TRITD2Av1G216270, TRITD4Bv1G057700, TRITD5Bv1G082170, TRITD4Av1G179460, TRITD4Av1G019170, TRITD2Bv1G243450, TRITD4Av1G136470, TRITD3Bv1G215450, TRITD4Av1G199630,
TRITD1Av1G198020, TRITD7Bv1G148220, TRITD4Av1G064270
